L-serine biosynthesis in Psychroflexus halocasei

Class: Amino-acid biosynthesis. Proteins placed by automatic annotation (unreviewed entries).

Sub-pathway: L-serine from 3-phospho-D-glycerate
Step 2 of 3: phosphoserine transaminase (EC 2.6.1.52). Genes: serC (SAMN05421540_10477, A0A1H3ZHK7)
  O-phospho-L-serine + 2-oxoglutarate = 3-phosphooxypyruvate + L-glutamate [RHEA:14329]
  4-(phosphooxy)-L-threonine + 2-oxoglutarate = (R)-3-hydroxy-2-oxo-4-phosphooxybutanoate + L-glutamate [RHEA:16573]
